One subsystem of Pseudomonas_syringae_pv._aesculi_str._2250_SEED_model (yw595/SEED), a genome-scale metabolic model of Pseudomonas amygdali pv. aesculi str. 2250: 7 reactions and 6 genes.
The model file names no subsystems; reactions are grouped by the subsystem or pathway that their identifiers have in BiGG, VMH, KEGG or MetaCyc, so a group may be only a fragment of its pathway.

- NAD + 5-Methyltetrahydrofolate <-> NADH + H+ + 5-10-Methylenetetrahydrofolate in the cytosol. 5-methyltetrahydrofolate:NAD+ oxidoreductase (EC 1.5.1.20), encoded by peg.1780.
- NADP + 5-10-Methylenetetrahydrofolate <-> NADPH + 5-10-Methenyltetrahydrofolate in the cytosol. 5,10-methylenetetrahydrofolate:NADP+ oxidoreductase (EC 1.5.1.5), encoded by (peg.3799) or (peg.4360).
- H2O + 5-10-Methenyltetrahydrofolate <-> H+ + 10-Formyltetrahydrofolate in the cytosol. 5,10-Methenyltetrahydrofolate 5-hydrolase(decyclizing) (EC 6.3.4.3), encoded by (peg.3799) or (peg.4360).
- NADP + 5-Methyltetrahydrofolate <-> NADPH + H+ + 5-10-Methylenetetrahydrofolate in the cytosol. 5-methyltetrahydrofolate:NADP+ oxidoreductase (EC 1.5.1.20), encoded by peg.1780.
- ATP + 5-Formyltetrahydrofolate -> ADP + Phosphate + 5-10-Methenyltetrahydrofolate in the cytosol. 5-Formyltetrahydrofolate cyclo-ligase (ADP-forming) (EC 6.3.3.2), encoded by peg.4068.
- NADP + Tetrahydrofolate <-> NADPH + H+ + Dihydrofolate in the cytosol. 5,6,7,8-Tetrahydrofolate:NADP+ oxidoreductase (EC 1.5.1.3), encoded by (peg.2372) or (peg.2210).
- NADP + Dihydrofolate <-> NADPH + H+ + Folate in the cytosol. Dihydrofolate:NADP+ oxidoreductase (EC 1.5.1.3), encoded by (peg.2372) or (peg.2210).

Genes: peg.1780, peg.3799, peg.4360, peg.4068, peg.2372, peg.2210

Subsystem: One carbon pool by folate